Bacterial cellulose biosynthesis in Azospirillum cavernae

Class: Glycan metabolism. Proteins placed by automatic annotation (unreviewed entries).

Member: cellulose synthase (UDP-forming) (EC 2.4.1.12). Genes: bcsA (D3877_24965, A0A418VQ21)
  [(1->4)-beta-D-glucosyl](n) + UDP-alpha-D-glucose = [(1->4)-beta-D-glucosyl](n+1) + UDP + H(+) [RHEA:19929]
Other members. Genes: D3877_24970 (A0A418VQ05)
